1,3-propanediol biosynthesis (engineered) in Pleurocladia lacustris
Subsystem of phaeogem Pleurocladia lacustris, a genome-scale metabolic model of Pleurocladia lacustris. It holds 6 reactions and 33 genes.

1. ATP:D-glucose 6-phosphotransferase (GLUCOKIN-RXN)
   D-glucopyranose + ATP -> D-glucopyranose 6-phosphate + ADP + H+  (cytosol)
   Genes: (P_lacustris_contig1155_1192_1) or (P_lacustris_contig378_9683_1) or (P_lacustris_contig781_14406_1) or (P_lacustris_contig34_9125_1) or (P_lacustris_contig2252_6701_1)

2. beta-D-Glucose 6-phosphate ketol-isomerase (PGLUCISOM-RXN)
   α-D-glucose 6-phosphate <-> β-D-fructofuranose 6-phosphate  (cytosol)
   Genes: (P_lacustris_contig122_1643_1) or (P_lacustris_contig143_2991_1) or (P_lacustris_contig1510_3441_1)

3. 6-phosphofructokinase (6PFRUCTPHOS-RXN)
   ATP + β-D-fructofuranose 6-phosphate -> H+ + ADP + β-D-fructofuranose 1,6-bisphosphate  (cytosol)
   Genes: (P_lacustris_contig479_11057_1) or (P_lacustris_contig178_4765_1) or (P_lacustris_contig2598_7785_1) or (P_lacustris_contig538_11799_1) or (P_lacustris_contig431_10437_1) or (P_lacustris_contig1623_4026_1) or (P_lacustris_contig595_12447_1)

4. 1,6-Diphosphofructose aldolase (F16ALDOLASE-RXN)
   β-D-fructofuranose 1,6-bisphosphate <-> D-glyceraldehyde 3-phosphate + glycerone phosphate  (cytosol)
   Genes: (P_lacustris_contig1196_1465_1 and P_lacustris_contig14_2769_1) or (P_lacustris_contig54_11829_1) or (P_lacustris_contig53_11706_1) or (P_lacustris_contig524_11636_1) or (P_lacustris_contig287_8314_1) or (P_lacustris_contig28_8202_1) or (P_lacustris_contig350_9304_1) or (P_lacustris_contig698_13565_1) or (P_lacustris_contig524_11637_1) or (P_lacustris_contig14_2769_1) or (P_lacustris_contig524_11636_1 and P_lacustris_contig524_11637_1) or (P_lacustris_contig1196_1465_1)

5. sn-Glycerol-3-phosphate:NAD+ 2-oxidoreductase (1.1.1.8-RXN)
   glycerone phosphate + NADH + H+ -> NAD+ + sn-glycerol 3-phosphate  (cytosol)
   Genes: (P_lacustris_contig1890_5222_1) or (P_lacustris_contig1272_1975_1) or (P_lacustris_contig205_5966_1) or (P_lacustris_contig356_9380_1) or (P_lacustris_contig870_15205_1) or (P_lacustris_contig1272_1975_1 and P_lacustris_contig1890_5222_1) or (P_lacustris_contig266_7965_1) or (P_lacustris_contig1425_2967_1)

6. Glycerol-3-phosphate phosphohydrolase (RXN-14965)
   sn-glycerol 3-phosphate + H2O -> glycerol + phosphate  (cytosol)
   Genes: P_lacustris_contig1378_2649_1

Genes: P_lacustris_contig1890_5222_1, P_lacustris_contig1272_1975_1, P_lacustris_contig205_5966_1, P_lacustris_contig356_9380_1, P_lacustris_contig870_15205_1, P_lacustris_contig266_7965_1, P_lacustris_contig1425_2967_1, P_lacustris_contig479_11057_1, P_lacustris_contig178_4765_1, P_lacustris_contig2598_7785_1, P_lacustris_contig538_11799_1, P_lacustris_contig431_10437_1, P_lacustris_contig1623_4026_1, P_lacustris_contig595_12447_1, P_lacustris_contig1196_1465_1, P_lacustris_contig14_2769_1, P_lacustris_contig54_11829_1, P_lacustris_contig53_11706_1, P_lacustris_contig524_11636_1, P_lacustris_contig287_8314_1, P_lacustris_contig28_8202_1, P_lacustris_contig350_9304_1, P_lacustris_contig698_13565_1, P_lacustris_contig524_11637_1, P_lacustris_contig1155_1192_1, P_lacustris_contig378_9683_1, P_lacustris_contig781_14406_1, P_lacustris_contig34_9125_1, P_lacustris_contig2252_6701_1, P_lacustris_contig122_1643_1, P_lacustris_contig143_2991_1, P_lacustris_contig1510_3441_1, P_lacustris_contig1378_2649_1